# D-Amino acid metabolism - Roseobacter fucihabitans
KEGG pathway rfu00470
Organism: Roseobacter fucihabitans (Prokaryotes > Bacteria > Alphaproteobacteria > Roseobacter)
Genes are placed on KEGG's reference pathway by orthology. The organism may not use every step.
Class: Metabolism > Metabolism of other amino acids

Reactions
  D-Arginine => 5-Guanidino-2-oxopentanoate. D-Arginine + Acceptor + H2O <=> 5-Guanidino-2-oxopentanoate + Ammonia + Reduced acceptor (R11018, EC 1.4.99.6). Catalysed by D-arginine dehydrogenase: dauA (ROLI_031180).
  D-Ornithine <=> 5-Amino-2-oxopentanoic acid. D-Ornithine + 2-Oxo acid <=> 5-Amino-2-oxopentanoic acid + D-Amino acid (R02459, EC 2.6.1.21). Catalysed by D-alanine transaminase: dat (ROLI_003050).
  D-Arginine <=> 5-Guanidino-2-oxopentanoate. D-Arginine + 2-Oxo acid <=> 5-Guanidino-2-oxopentanoate + D-Amino acid (R02924, EC 2.6.1.21). Catalysed by D-alanine transaminase: dat.
  L-Arginine <=> D-Arginine (R00567, EC 5.1.1.10). Catalysed by amino-acid racemase: bar (ROLI_029810).
  L-Alanine <=> D-Alanine (R00401, EC 5.1.1.1). Catalysed by alanine racemase: alr (ROLI_012800).
  D-Alanine <=> Pyruvate. D-Alanine + 2-Oxoglutarate <=> Pyruvate + D-Glutamate (R01148, EC 2.6.1.21). Catalysed by D-alanine transaminase: dat.
  D-Alanine => D-Alanyl-D-alanine. ATP + 2 D-Alanine <=> ADP + Orthophosphate + D-Alanyl-D-alanine (R01150, EC 6.3.2.4). Catalysed by D-alanine-D-alanine ligase: ddlB (ROLI_011530).
  D-Alanine <=> Pyruvate. D-Amino acid + Pyruvate <=> 2-Oxo acid + D-Alanine (R01344, EC 2.6.1.21). Catalysed by D-alanine transaminase: dat.
  L-Aspartate <=> D-Aspartate (R00491, EC 5.1.1.13). Catalysed by aspartate racemase: ROLI_027710.
  L-Glutamine <=> D-Glutamine (R00579, EC 5.1.1.10). Catalysed by amino-acid racemase: bar.
  D-Glutamine => D-Glutamate. D-Glutamine + H2O <=> D-Glutamate + Ammonia (R01579, EC 3.5.1.2). Catalysed by phosphoribosylformylglycinamidine synthase subunit PurQ / glutaminase: purQ (ROLI_023860).
  D-Glutamate => UDP-N-acetylmuramoyl-L-alanyl-D-glutamate. ATP + UDP-N-acetylmuramoyl-L-alanine + D-Glutamate <=> ADP + Orthophosphate + UDP-N-acetylmuramoyl-L-alanyl-D-glutamate (R02783, EC 6.3.2.9). Catalysed by UDP-N-acetylmuramoylalanine--D-glutamate ligase: murD (ROLI_011460).
  D-Glutamate => N-Acetyl-D-glutamate. D-Glutamate + Acetyl-CoA <=> N-Acetyl-D-glutamate + CoA (R13096, EC 2.3.1.-). Catalysed by D-glutamate N-acetyltransferase: ROLI_003030.
  N-Acetyl-D-glutamate <=> N-Acetyl-L-glutamate (R13097, EC 5.1.1.25). Catalysed by L-Ala-D/L-Glu epimerase / N-acetyl-D-glutamate racemase: ycjG (ROLI_003040).
  L-Glutamate <=> D-Glutamate (R00260, EC 5.1.1.3). Catalysed by glutamate racemase: murI (ROLI_018360).
  L-Serine <=> D-Serine (R00589, EC 5.1.1.10). Catalysed by amino-acid racemase: bar.
  L-Ornithine <=> D-Ornithine (R00672, EC 5.1.1.10). Catalysed by amino-acid racemase: bar.
  D-Phenylalanine <=> Phenylpyruvate. D-Phenylalanine + 2-Oxoglutarate <=> Phenylpyruvate + D-Glutamate (R01582, EC 2.6.1.21). Catalysed by D-alanine transaminase: dat.
  L-Cysteine <=> D-Cysteine (R00903, EC 5.1.1.10). Catalysed by amino-acid racemase: bar.
  LL-2,6-Diaminoheptanedioate <=> meso-2,6-Diaminoheptanedioate (R02735, EC 5.1.1.7). Catalysed by diaminopimelate epimerase: dapF (ROLI_005660).
  meso-2,6-Diaminoheptanedioate => L-Lysine. meso-2,6-Diaminoheptanedioate <=> L-Lysine + CO2 (R00451, EC 4.1.1.20). Catalysed by diaminopimelate decarboxylase: lysA (ROLI_007670).
  L-Lysine <=> D-Lysine (R00460, EC 5.1.1.10). Catalysed by amino-acid racemase: bar.
  D-Lysine => 6-Amino-2-oxohexanoate. D-Lysine + 2-Oxo acid <=> 6-Amino-2-oxohexanoate + D-Amino acid (R02851, EC 2.6.1.21). Catalysed by D-alanine transaminase: dat.
